Phosphatidylinositol signaling system - Leishmania orientalis
KEGG pathway loi04070
Organism: Leishmania orientalis (Eukaryotes > Protists > Euglenozoa > Kinetoplasts)
Projected from a reference pathway through KEGG orthologs, so not all of it need apply to this organism.
Class: Environmental Information Processing > Signal transduction

Reactions:
- 1D-myo-Inositol 3-phosphate => myo-Inositol. 1D-myo-Inositol 3-phosphate + H2O <=> myo-Inositol + Orthophosphate (R01187, EC 3.1.3.25). Catalysed by myo-inositol-1(or 4)-monophosphatase: LSCM4_06989 (92362830).
- myo-Inositol + CDP-diacylglycerol => 1-Phosphatidyl-D-myo-inositol. CDP-diacylglycerol + myo-Inositol <=> CMP + 1-Phosphatidyl-D-myo-inositol (R01802, EC 2.7.8.11). Catalysed by CDP-diacylglycerol--inositol 3-phosphatidyltransferase: LSCM4_05258 (92361141).
- 1-Phosphatidyl-D-myo-inositol => 1,2-Diacyl-sn-glycerol + Inositol 1-phosphate. 1-Phosphatidyl-D-myo-inositol + H2O <=> Inositol 1-phosphate + 1,2-Diacyl-sn-glycerol (R03332, EC 3.1.4.11). Catalysed by phosphatidylinositol phospholipase C, delta: LSCM4_02218 (92358186).
- Inositol 1-phosphate => myo-Inositol. Inositol 1-phosphate + H2O <=> myo-Inositol + Orthophosphate (R01185, EC 3.1.3.25). Catalysed by myo-inositol-1(or 4)-monophosphatase: LSCM4_06989.
- 1,2-Diacyl-sn-glycerol => Phosphatidate. ATP + 1,2-Diacyl-sn-glycerol <=> ADP + Phosphatidate (R02240, EC 2.7.1.107). Catalysed by diacylglycerol kinase (ATP): LSCM4_01741 (92357722).
- Phosphatidate => CDP-diacylglycerol. CTP + Phosphatidate <=> Diphosphate + CDP-diacylglycerol (R01799, EC 2.7.7.41). Catalysed by phosphatidate cytidylyltransferase: LSCM4_05149 (92361053).
- 1-Phosphatidyl-D-myo-inositol => 1-Phosphatidyl-1D-myo-inositol 4-phosphate. ATP + 1-Phosphatidyl-D-myo-inositol <=> ADP + 1-Phosphatidyl-1D-myo-inositol 4-phosphate (R03361, EC 2.7.1.67). Catalysed by phosphatidylinositol 4-kinase A: LSCM4_03598 (92359529); phosphatidylinositol 4-kinase B: LSCM4_01085 (92357084).
- 1-Phosphatidyl-1D-myo-inositol 4-phosphate => 1-Phosphatidyl-D-myo-inositol 4,5-bisphosphate. ATP + 1-Phosphatidyl-1D-myo-inositol 4-phosphate <=> ADP + 1-Phosphatidyl-D-myo-inositol 4,5-bisphosphate (R03469, EC 2.7.1.68). Catalysed by 1-phosphatidylinositol-4-phosphate 5-kinase: LSCM4_01036 (92357035).
- 1-Phosphatidyl-D-myo-inositol 4,5-bisphosphate => D-myo-Inositol 1,4,5-trisphosphate + 1,2-Diacyl-sn-glycerol. 1-Phosphatidyl-D-myo-inositol 4,5-bisphosphate + H2O <=> D-myo-Inositol 1,4,5-trisphosphate + 1,2-Diacyl-sn-glycerol (R03435, EC 3.1.4.11). Catalysed by phosphatidylinositol phospholipase C, delta: LSCM4_02218.
- D-myo-Inositol 1,4,5-trisphosphate => 1D-myo-Inositol 1,4-bisphosphate. D-myo-Inositol 1,4,5-trisphosphate + H2O <=> 1D-myo-Inositol 1,4-bisphosphate + Orthophosphate (R03394, EC 3.1.3.56). Catalysed by inositol polyphosphate 5-phosphatase INPP5A: LSCM4_06042 (92361902).
- myo-Inositol 4-phosphate => myo-Inositol. myo-Inositol 4-phosphate + H2O <=> myo-Inositol + Orthophosphate (R01186, EC 3.1.3.25). Catalysed by myo-inositol-1(or 4)-monophosphatase: LSCM4_06989.
- 1D-myo-Inositol 1,3,4,5-tetrakisphosphate => 1D-myo-Inositol 1,3,4-trisphosphate. 1D-myo-Inositol 1,3,4,5-tetrakisphosphate + H2O <=> 1D-myo-Inositol 1,3,4-trisphosphate + Orthophosphate (R03430, EC 3.1.3.56). Catalysed by inositol polyphosphate 5-phosphatase INPP5A: LSCM4_06042.
- 1-Diphosinositol pentakisphosphate => 1D-myo-Inositol 1,5-bis(diphosphate) 2,3,4,6-tetrakisphosphate. ATP + 1-Diphosinositol pentakisphosphate <=> ADP + 1D-myo-Inositol 1,5-bis(diphosphate) 2,3,4,6-tetrakisphosphate (R10548, EC 2.7.4.21). Catalysed by inositol-hexakisphosphate 5-kinase: LSCM4_04861 (92360773).
- Phytic acid => 5-PP-InsP5. ATP + Phytic acid <=> ADP + 5-PP-InsP5 (R09087, EC 2.7.4.21). Catalysed by inositol-hexakisphosphate 5-kinase: LSCM4_04861.
- 1-Phosphatidyl-D-myo-inositol 4,5-bisphosphate => 1-Phosphatidyl-1D-myo-inositol 4-phosphate. 1-Phosphatidyl-D-myo-inositol 4,5-bisphosphate + H2O <=> 1-Phosphatidyl-1D-myo-inositol 4-phosphate + Orthophosphate (R04404, EC 3.1.3.36). Catalysed by inositol polyphosphate 5-phosphatase INPP5B/F: LSCM4_07292 (92363124).
- 1-Phosphatidyl-D-myo-inositol => 1-Phosphatidyl-1D-myo-inositol 3-phosphate. ATP + 1-Phosphatidyl-D-myo-inositol <=> ADP + 1-Phosphatidyl-1D-myo-inositol 3-phosphate (R03362, EC 2.7.1.137). Catalysed by phosphatidylinositol 3-kinase: LSCM4_05496 (92361369), LSCM4_06188 (92362047).
- 1-Phosphatidyl-D-myo-inositol 4,5-bisphosphate => Phosphatidylinositol-3,4,5-trisphosphate. ATP + 1-Phosphatidyl-D-myo-inositol 4,5-bisphosphate <=> ADP + Phosphatidylinositol-3,4,5-trisphosphate (R04545, EC 2.7.1.153). Catalysed by phosphatidylinositol-4,5-bisphosphate 3-kinase catalytic subunit alpha/beta/delta: LSCM4_04824 (92360739).
- Phosphatidylinositol-3,4,5-trisphosphate => 1-Phosphatidyl-1D-myo-inositol 3,4-bisphosphate. Phosphatidylinositol-3,4,5-trisphosphate + H2O <=> 1-Phosphatidyl-1D-myo-inositol 3,4-bisphosphate + Orthophosphate (R09827, EC 3.1.3.36). Catalysed by inositol polyphosphate 5-phosphatase INPP5B/F: LSCM4_07292.
- 1-Phosphatidyl-1D-myo-inositol 4-phosphate => 1,2-Diacyl-sn-glycerol + 1D-myo-Inositol 1,4-bisphosphate. 1-Phosphatidyl-1D-myo-inositol 4-phosphate + H2O <=> 1D-myo-Inositol 1,4-bisphosphate + 1,2-Diacyl-sn-glycerol (R10952, EC 3.1.4.11). Catalysed by phosphatidylinositol phospholipase C, delta: LSCM4_02218.

Other genes on the map:
- LSCM4_01590 (92357572): calmodulin [K02183]
- LSCM4_03820 (92359750): calmodulin [K02183]
- LSCM4_07947 (92363757): calmodulin [K02183]
